(R)-pantothenate biosynthesis in Desulfocapsa sulfexigens DSM 10523

Class: Cofactor biosynthesis. Proteins placed by automatic annotation (unreviewed entries).

Sub-pathway: (R)-pantoate from 3-methyl-2-oxobutanoate
Step 1 of 2: 3-methyl-2-oxobutanoate hydroxymethyltransferase (EC 2.1.2.11). Genes: panB (UWK_03495, M1PUL5)
  (6R)-5,10-methylene-5,6,7,8-tetrahydrofolate + 3-methyl-2-oxobutanoate + H2O = 2-dehydropantoate + (6S)-5,6,7,8-tetrahydrofolate [RHEA:11824]
Step 2 of 2: 2-dehydropantoate 2-reductase (EC 1.1.1.169). Genes: UWK_01830 (M1P9R0)
  (R)-pantoate + NADP(+) = 2-dehydropantoate + NADPH + H(+) [RHEA:16233]

Sub-pathway: beta-alanine from L-aspartate
Step 1 of 1: aspartate 1-decarboxylase (EC 4.1.1.11). Genes: panD (UWK_02932, M1PCY6)
  L-aspartate + H(+) = beta-alanine + CO2 [RHEA:19497]

Sub-pathway: (R)-pantothenate from (R)-pantoate and beta-alanine
Step 1 of 1: pantoate--beta-alanine ligase (AMP-forming) (EC 6.3.2.1). Genes: panC (UWK_02933, M1P7M8)
  (R)-pantoate + beta-alanine + ATP = (R)-pantothenate + AMP + diphosphate + H(+) [RHEA:10912]
